Amino acid metabolism > degradation > branched-chain amino acid > leucine > methylcrotonoyl-CoA carboxylase heterodimer > subunit beta
Saccharum spontaneum, MapMan bin assignment (PLAZA 5.0)

Identifier: 4.2.7.5.1.2
Parent bin: Amino acid metabolism > degradation > branched-chain amino acid > leucine > methylcrotonoyl-CoA carboxylase heterodimer

Genes assigned to this bin (3):
- Sspon.06G0006280-1A
- Sspon.06G0029340-1C
- Sspon.06G0029340-2D
